Protein translocation > endoplasmic reticulum > co-translational insertion system > SRP (signal recognition particle) complex > component SRP68
Anthoceros agrestis, MapMan bin assignment (PLAZA 5.0)

Identifier: 23.3.1.1.6
Parent bin: Protein translocation > endoplasmic reticulum > co-translational insertion system > SRP (signal recognition particle) complex

Genes assigned to this bin (2):
- AagrBONN_evm.TU.Sc2ySwM_228.1186
- AagrBONN_evm.TU.Sc2ySwM_228.1280
